Pyruvate fermentation to lactate in Streptococcus ovuberis

Class: Fermentation. Proteins placed by automatic annotation (unreviewed entries).

Sub-pathway: (S)-lactate from pyruvate
Step 1 of 1: L-lactate dehydrogenase (EC 1.1.1.27). Genes: ldh (HF992_08730, A0A7X6MYV1)
  (S)-lactate + NAD(+) = pyruvate + NADH + H(+) [RHEA:23444]
